# Tryptophan metabolism - Methanolacinia petrolearia
KEGG pathway mpi00380
Organism: Methanolacinia petrolearia (Prokaryotes > Archaea > Methanobacteriota > Methanolacinia)
Projected from a reference pathway through KEGG orthologs, so not all of it need apply to this organism.
Class: Metabolism > Amino acid metabolism

## Reactions
- L-Formylkynurenine => L-Kynurenine. L-Formylkynurenine + H2O <=> Formate + L-Kynurenine (R01959, EC 3.5.1.9). Catalysed by arylformamidase: Mpet_0649.
- Formylanthranilate => Anthranilate. Formylanthranilate + H2O <=> Formate + Anthranilate (R00988, EC 3.5.1.9). Catalysed by arylformamidase: Mpet_0649.
- 2-Oxoadipate => Glutaryl-CoA. 2-Oxoadipate + CoA + NAD+ <=> Glutaryl-CoA + CO2 + NADH + H+ (R01933, EC 1.2.1.-). Catalysed by dihydrolipoyl dehydrogenase: Mpet_2599.
- Acetoacetyl-CoA => Acetyl-CoA. 2 Acetyl-CoA <=> CoA + Acetoacetyl-CoA (R00238, EC 2.3.1.9). Catalysed by acetyl-CoA C-acetyltransferase: Mpet_0551.
- 5-Hydroxy-N-formylkynurenine => 5-Hydroxykynurenine. 5-Hydroxy-N-formylkynurenine + H2O <=> 5-Hydroxykynurenine + Formate (R04911, EC 3.5.1.9). Catalysed by arylformamidase: Mpet_0649.
